A KEGG organism pathway
Organism: Komagataeibacter diospyri MI2
Genes are placed on KEGG's reference pathway by orthology. The organism may not use every step.
Only part of this genome's gene assignments is listed here.

## Reactions
  D-Glucose 1-phosphate <=> D-Glucose 6-phosphate (R08639, EC 5.4.2.2). Catalysed by phosphoglucomutase: pgm (ACE2AA_04760).

This pathway is Streptomycin biosynthesis - Komagataeibacter diospyri MI2.
KEGG pathway kdo00521
Class: Metabolism > Biosynthesis of other secondary metabolites
